Organism: Bartonella kosoyi. Proteins placed by automatic annotation (unreviewed entries).

Sub-pathway: pyridoxal 5'-phosphate from pyridoxine 5'-phosphate
Step 1 of 1: pyridoxal 5'-phosphate synthase (EC 1.4.3.5). Genes: pdxH (D1093_04830, A0A5B9CW69)
  pyridoxine 5'-phosphate + O2 = pyridoxal 5'-phosphate + H2O2 [RHEA:15149]
  pyridoxamine 5'-phosphate + O2 + H2O = pyridoxal 5'-phosphate + H2O2 + NH4(+) [RHEA:15817]

Pathway: pyridoxal 5'-phosphate salvage (cofactor metabolism) in Bartonella kosoyi.
